Coenzyme A biosynthesis in Pedobacter nutrimenti

Class: Cofactor biosynthesis. Proteins placed by automatic annotation (unreviewed entries).

Sub-pathway: CoA from (R)-pantothenate
Step 1 of 5: pantothenate kinase (EC 2.7.1.33). Genes: coaX (B0O44_10259, A0A318UIX3)
  (R)-pantothenate + ATP = (R)-4'-phosphopantothenate + ADP + H(+) [RHEA:16373]
Step 3 of 5: phosphopantothenoylcysteine decarboxylase (EC 4.1.1.36); phosphopantothenate--cysteine ligase (CTP) (EC 6.3.2.5). Genes: coaBC (B0O44_106287, A0A318UBM2)
  N-[(R)-4-phosphopantothenoyl]-L-cysteine + H(+) = (R)-4'-phosphopantetheine + CO2 [RHEA:16793]
  (R)-4'-phosphopantothenate + L-cysteine + CTP = N-[(R)-4-phosphopantothenoyl]-L-cysteine + CMP + diphosphate + H(+) [RHEA:19397]
Step 4 of 5: pantetheine-phosphate adenylyltransferase (EC 2.7.7.3). Genes: coaD (B0O44_111156, A0A318UKU8)
  (R)-4'-phosphopantetheine + ATP + H(+) = 3'-dephospho-CoA + diphosphate [RHEA:19801]
Step 5 of 5: dephospho-CoA kinase (EC 2.7.1.24). Genes: coaE (B0O44_11194, A0A318U9P8)
  3'-dephospho-CoA + ATP = ADP + CoA + H(+) [RHEA:18245]
